Organism: Desulfofundulus thermobenzoicus. Proteins placed by automatic annotation (unreviewed entries).

Sub-pathway: S-adenosylmethioninamine from S-adenosyl-L-methionine
Step 1 of 1: adenosylmethionine decarboxylase (EC 4.1.1.50). Genes: speH (GFC01_07140, A0A6N7IPR1)
  S-adenosyl-L-methionine + H(+) = S-adenosyl 3-(methylsulfanyl)propylamine + CO2 [RHEA:15981]

Pathway: S-adenosylmethioninamine biosynthesis (amine and polyamine biosynthesis) in Desulfofundulus thermobenzoicus.
